A KEGG organism pathway
Organism: Secondary endosymbiont of Ctenarytaina eucalypti (Prokaryotes > Bacteria > Enterobacteria > unclassified aphid symbionts)
Derived from the reference map by orthology, which does not show that the pathway is active here.

Reactions
- UDP-glucose <=> UDP-glucuronate. UDP-glucose + H2O + 2 NAD+ <=> UDP-glucuronate + 2 NADH + 2 H+ (R00286, EC 1.1.1.22). Catalysed by UDPglucose 6-dehydrogenase: A359_01780.
- D-Glucose 1-phosphate => UDP-glucose. UTP + D-Glucose 1-phosphate <=> Diphosphate + UDP-glucose (R00289, EC 2.7.7.9). Catalysed by UTP--glucose-1-phosphate uridylyltransferase: A359_01770.
- D-Ribulose 5-phosphate <=> D-Xylulose 5-phosphate (R01529, EC 5.1.3.1). Catalysed by ribulose-phosphate 3-epimerase: A359_07700.

Name of this pathway: Pentose and glucuronate interconversions - Secondary endosymbiont of Ctenarytaina eucalypti
KEGG pathway sect00040
Class: Metabolism > Carbohydrate metabolism
